Pathway: Glycerolipid metabolism - Pukyongia salina
KEGG pathway aue00561
Organism: Pukyongia salina (Prokaryotes > Bacteria > Bacteroidota > Pukyongia)
Genes are placed on KEGG's reference pathway by orthology. The organism may not use every step.
Only part of this genome's gene assignments is listed here.
Class: Metabolism > Lipid metabolism

## Reactions
- 1,2-Diacyl-sn-glycerol => Phosphatidate. ATP + 1,2-Diacyl-sn-glycerol <=> ADP + Phosphatidate (R02240, EC 2.7.1.107). Catalysed by diacylglycerol kinase (ATP): C5O00_11120.
- D-Glyceraldehyde <=> D-Glycerate. D-Glyceraldehyde + NAD+ + H2O <=> D-Glycerate + NADH + H+ (R01752, EC 1.2.1.3). Catalysed by aldehyde dehydrogenase (NAD+): C5O00_14105.
- D-Glycerate => 2-Phospho-D-glycerate. D-Glycerate + ATP <=> 2-Phospho-D-glycerate + ADP (R08572, EC 2.7.1.165). Catalysed by glycerate 2-kinase: C5O00_10250.
- Glycerol <=> D-Glyceraldehyde. Glycerol + NADP+ <=> D-Glyceraldehyde + NADPH + H+ (R01041, EC 1.1.1.2). Catalysed by alcohol dehydrogenase (NADP+): C5O00_12730.
